L-lysine biosynthesis via DAP pathway in Calorimonas adulescens

Class: Amino-acid biosynthesis. Proteins placed by automatic annotation (unreviewed entries).

Sub-pathway: (S)-tetrahydrodipicolinate from L-aspartate
Step 1 of 4: aspartate kinase (EC 2.7.2.4). Genes: FWJ32_09545 (A0A5D8QAB5), dapG (FWJ32_12015, A0A5D8QAM2), FWJ32_06390 (A0A5D8QE40)
  L-aspartate + ATP = 4-phospho-L-aspartate + ADP [RHEA:23776]
Step 2 of 4: aspartate-semialdehyde dehydrogenase (EC 1.2.1.11). Genes: asd (FWJ32_08485, A0A5D8QAG8)
  L-aspartate 4-semialdehyde + phosphate + NADP(+) = 4-phospho-L-aspartate + NADPH + H(+) [RHEA:24284]
Step 3 of 4: 4-hydroxy-tetrahydrodipicolinate synthase (EC 4.3.3.7). Genes: dapA (FWJ32_08480, A0A5D8QCC9), dapA (FWJ32_04085, A0A5D8QF22)
  L-aspartate 4-semialdehyde + pyruvate = (2S,4S)-4-hydroxy-2,3,4,5-tetrahydrodipicolinate + H2O + H(+) [RHEA:34171]
Step 4 of 4: 4-hydroxy-tetrahydrodipicolinate reductase (EC 1.17.1.8). Genes: dapB (FWJ32_08475, A0A5D8QE08)
  (S)-2,3,4,5-tetrahydrodipicolinate + NAD(+) + H2O = (2S,4S)-4-hydroxy-2,3,4,5-tetrahydrodipicolinate + NADH + H(+) [RHEA:35323]
  (S)-2,3,4,5-tetrahydrodipicolinate + NADP(+) + H2O = (2S,4S)-4-hydroxy-2,3,4,5-tetrahydrodipicolinate + NADPH + H(+) [RHEA:35331]

Sub-pathway: LL-2,6-diaminopimelate from (S)-tetrahydrodipicolinate (acetylase route)
Step 1 of 3: tetrahydrodipicolinate N-acetyltransferase (EC 2.3.1.89). Genes: dapD (FWJ32_08470, A0A5D8QAZ1)
  (S)-2,3,4,5-tetrahydrodipicolinate + acetyl-CoA + H2O = L-2-acetamido-6-oxoheptanedioate + CoA [RHEA:13085]

Sub-pathway: DL-2,6-diaminopimelate from LL-2,6-diaminopimelate
Step 1 of 1: diaminopimelate epimerase (EC 5.1.1.7). Genes: dapF (FWJ32_00605, A0A5D8QFZ1)
  (2S,6S)-2,6-diaminopimelate = meso-2,6-diaminopimelate [RHEA:15393]

Sub-pathway: L-lysine from DL-2,6-diaminopimelate
Step 1 of 1: diaminopimelate decarboxylase (EC 4.1.1.20). Genes: lysA (FWJ32_02015, A0A5D8QEH7)
  meso-2,6-diaminopimelate + H(+) = L-lysine + CO2 [RHEA:15101]
